# Rps27
Organism: Mus musculus (translated from human by orthology)
Evidence: text mining, prediction, high-throughput screens or automatic expansion of pathway diagrams; not curated as such by hand
Identifier: Q6ZWU9
Protein name: Small ribosomal subunit protein eS27

Text-mined or predicted regulation:
- Transcription factors without a cited paper, each regulates transcription of Rps27: Cebpa, Ets1, Fos, Foxa1, Foxp1, Hnf4a, Stat1, Tfap2c [PAZAR, DoRothEA confidence D]; Gtf2b, Tbp, Tcf4, Yy1 [ENCODE-proximal]; Snapc4, Znf592 [ReMap, DoRothEA confidence D]